Thiamine diphosphate biosynthesis in Xenorhabdus japonica

Class: Cofactor biosynthesis. Proteins placed by automatic annotation (unreviewed entries).

Sub-pathway: thiamine phosphate from 4-amino-2-methyl-5-diphosphomethylpyrimidine and 4-methyl-5-(2-phosphoethyl)-thiazole
Step 1 of 1: thiamine phosphate synthase (EC 2.5.1.3). Genes: thiE (SAMN05421579_12728, A0A1I5CJ15)
  4-methyl-5-(2-phosphooxyethyl)-thiazole + 4-amino-2-methyl-5-(diphosphooxymethyl)pyrimidine + H(+) = thiamine phosphate + diphosphate [RHEA:22328]
  2-[(2R,5Z)-2-carboxy-4-methylthiazol-5(2H)-ylidene]ethyl phosphate + 4-amino-2-methyl-5-(diphosphooxymethyl)pyrimidine + 2 H(+) = thiamine phosphate + CO2 + diphosphate [RHEA:47844]
  2-(2-carboxy-4-methylthiazol-5-yl)ethyl phosphate + 4-amino-2-methyl-5-(diphosphooxymethyl)pyrimidine + 2 H(+) = thiamine phosphate + CO2 + diphosphate [RHEA:47848]

Sub-pathway: thiamine phosphate from thiamine
Step 1 of 1: thiamine kinase (EC 2.7.1.89). Genes: thiK (SAMN05421579_12316, A0A1I5BZQ3)
  thiamine + ATP = thiamine phosphate + ADP + H(+) [RHEA:12012]

Sub-pathway: thiamine diphosphate from thiamine phosphate
Step 1 of 1: thiamine-phosphate kinase (EC 2.7.4.16). Genes: thiL (SAMN05421579_10268, A0A1I4YK25)
  thiamine phosphate + ATP = thiamine diphosphate + ADP [RHEA:15913]

Not placed at a step:
Member: tRNA uracil 4-sulfurtransferase (EC 2.8.1.4). Genes: thiI (SAMN05421579_13229, A0A1I5CZS6)
  [ThiI sulfur-carrier protein]-S-sulfanyl-L-cysteine + a uridine in tRNA + 2 reduced [2Fe-2S]-[ferredoxin] + ATP + H(+) = [ThiI sulfur-carrier protein]-L-cysteine + a 4-thiouridine in tRNA + 2 oxidized [2Fe-2S]-[ferredoxin] + AMP + diphosphate [RHEA:24176]
  [ThiS sulfur-carrier protein]-C-terminal Gly-Gly-AMP + S-sulfanyl-L-cysteinyl-[cysteine desulfurase] + AH2 = [ThiS sulfur-carrier protein]-C-terminal-Gly-aminoethanethioate + L-cysteinyl-[cysteine desulfurase] + A + AMP + 2 H(+) [RHEA:43340]
Member: phosphomethylpyrimidine synthase (EC 4.1.99.17). Genes: thiC (SAMN05421579_12729, A0A1I5CJC7)
  5-amino-1-(5-phospho-beta-D-ribosyl)imidazole + S-adenosyl-L-methionine = 4-amino-2-methyl-5-(phosphooxymethyl)pyrimidine + CO + 5'-deoxyadenosine + formate + L-methionine + 3 H(+) [RHEA:24840]
Member: thiazole synthase (EC 2.8.1.10). Genes: thiG (SAMN05421579_12725, A0A1I5CIU6), thiG (SAMN05421579_13139, A0A1I5CXA6)
  [ThiS sulfur-carrier protein]-C-terminal-Gly-aminoethanethioate + 2-iminoacetate + 1-deoxy-D-xylulose 5-phosphate = [ThiS sulfur-carrier protein]-C-terminal Gly-Gly + 2-[(2R,5Z)-2-carboxy-4-methylthiazol-5(2H)-ylidene]ethyl phosphate + 2 H2O + H(+) [RHEA:26297]
Other members. Genes: SAMN05421579_10314 (A0A1I4YSK7), SAMN05421579_13142 (A0A1I5CXC8)
